Protoporphyrin-IX biosynthesis in Pelistega suis

Class: Porphyrin-containing compound metabolism. Proteins placed by automatic annotation (unreviewed entries).

Sub-pathway: 5-aminolevulinate from L-glutamyl-tRNA(Glu)
Step 1 of 2: glutamyl-tRNA reductase (EC 1.2.1.70). Genes: hemA (HKX39_01430, A0A849P0B8)
  (S)-4-amino-5-oxopentanoate + tRNA(Glu) + NADP(+) = L-glutamyl-tRNA(Glu) + NADPH + H(+) [RHEA:12344]
Step 2 of 2: glutamate-1-semialdehyde 2,1-aminomutase (EC 5.4.3.8). Genes: hemL (HKX39_09340, A0A849P5I1)
  (S)-4-amino-5-oxopentanoate = 5-aminolevulinate [RHEA:14265]

Sub-pathway: coproporphyrinogen-III from 5-aminolevulinate
Step 1 of 4: porphobilinogen synthase (EC 4.2.1.24). Genes: hemB (HKX39_00720, A0A849NZX6)
  2 5-aminolevulinate = porphobilinogen + 2 H2O + H(+) [RHEA:24064]
Step 2 of 4: hydroxymethylbilane synthase (EC 2.5.1.61). Genes: hemC (HKX39_03800, A0A849P6X7)
  4 porphobilinogen + H2O = hydroxymethylbilane + 4 NH4(+) [RHEA:13185]
Step 4 of 4: uroporphyrinogen decarboxylase (EC 4.1.1.37). Genes: hemE (HKX39_08990, A0A849PBM3)
  uroporphyrinogen III + 4 H(+) = coproporphyrinogen III + 4 CO2 [RHEA:19865]

Sub-pathway: protoporphyrinogen-IX from coproporphyrinogen-III (AdoMet route)
Step 1 of 1: coproporphyrinogen dehydrogenase (EC 1.3.98.3). Genes: hemN (HKX39_08470, A0A849P7B5)
  coproporphyrinogen III + 2 S-adenosyl-L-methionine = protoporphyrinogen IX + 2 5'-deoxyadenosine + 2 L-methionine + 2 CO2 [RHEA:15425]

Sub-pathway: protoporphyrin-IX from protoporphyrinogen-IX
Step 1 of 1. Genes: HKX39_09615 (A0A849P4D3)
  protoporphyrinogen IX + 3 A = protoporphyrin IX + 3 AH2 [RHEA:62000]
